Valine, leucine and isoleucine degradation in Vescimonas fastidiosa
Subsystem of 2714353.3 (emmamglass/ProbioticsAndWomensHealth), a genome-scale metabolic model of Vescimonas fastidiosa. It holds 3 reactions and 1 gene.
The model file names no subsystems; reactions are grouped by the subsystem or pathway that their identifiers have in BiGG, VMH, KEGG or MetaCyc, so a group may be only a fragment of its pathway.
Gene identifiers with a prefix, such as caby:Cabys_3126, appear to be sequence matches in KEGG and can belong to other species.

reaction | equation | compartment | EC | gene rule | PMID
rxn13962_c: 3-Methyl-2-Oxobutanoate:Ferredoxin Oxidoreductase (Decarboxylating;Coa-2-Methylpropanoylating) | 3-Methyl-2-oxobutanoate + CoA + 2 Oxidizedferredoxin <=> Isobutyryl-CoA + CO2 + H+ + 2 Reducedferredoxin | cytosol | 1.2.7.7 | caby:Cabys_3126 | -
rxn14109_c: (S)-3-Methyl-2-Oxopentanoate:Ferredoxin Oxidoreductase (Decarboxylating; Coa-2-Methylbutanoylating) | 3MOP + CoA + 2 Oxidizedferredoxin <=> 2-Methylbutyryl-CoA + CO2 + H+ + 2 Reducedferredoxin | cytosol | 1.2.7.7 | caby:Cabys_3126 | -
rxn14152_c: 4-Methyl-2-Oxopentanoate:Ferredoxin Oxidoreductase (Decarboxylating; Coa-3-Methylbutanoylating) | 4MOP + CoA + 2 Oxidizedferredoxin <=> Isovaleryl-CoA + CO2 + H+ + 2 Reducedferredoxin | cytosol | 1.2.7.7 | caby:Cabys_3126 | -